Shoc2
Organism: Rattus norvegicus (translated from human by orthology)
Identifier: Q6AYI5
Protein name: Leucine-rich repeat protein SHOC-2

Regulation collected from pathway and interaction resources:
1. Raf1 acts on Shoc2 [CancerCellMap, HINT, HPRD, InnateDB, KEGG, PhosphoPoint; PMID 10783161, 16301319]
2. Mapk1 inhibits Shoc2 [PhosphoSite, SIGNOR; PMID 30865892]
3. Mapk3 (Mitogen-activated protein kinase 3) inhibits Shoc2 [PhosphoSite, SIGNOR; PMID 30865892]
4. Prkca inhibits Shoc2 [PhosphoSite, SIGNOR; PMID 29383184]
5. Prkcd inhibits Shoc2 [PhosphoSite, SIGNOR; PMID 29383184]
6. A0A0G2JSI8 regulates transcription of Shoc2 [HTRIdb; PMID 20610535]
7. Foxp3 regulates transcription of Shoc2 [HTRIdb; PMID 20554955]
8. Phosphorylation at Thr71 by Prkca [PhosphoSite, SIGNOR; PMID 29383184]; Prkcd [PhosphoSite, SIGNOR; PMID 29383184]
9. Phosphorylation at Ser297 by Prkca [PhosphoSite, SIGNOR; PMID 29383184]; Prkcd [PhosphoSite, SIGNOR; PMID 29383184]
10. Phosphorylation at Thr507 by Mapk3 [PhosphoSite, SIGNOR; PMID 30865892]; Mapk1 [PhosphoSite, SIGNOR; PMID 30865892]
11. Binding partners, no direction known: Erbin [HPRD, IntAct, SPIKE; PMID 16301319, 17145710]; Ube2i [Cui2007, Wang]